Polypeptide chain elongation in Mycolicibacterium agri

Class: Protein biosynthesis. Proteins placed by automatic annotation (unreviewed entries).

Other members. Genes: efp (CQY20_13825, A0A2A7N2H9)
